Pyridoxal 5'-phosphate salvage in Marinobacterium stanieri

Class: Cofactor metabolism. Proteins placed by automatic annotation (unreviewed entries).

Sub-pathway: pyridoxal 5'-phosphate from pyridoxine 5'-phosphate
Step 1 of 1: pyridoxal 5'-phosphate synthase (EC 1.4.3.5). Genes: pdxH (SAMN05421647_106106, A0A1N6TZ32)
  pyridoxine 5'-phosphate + O2 = pyridoxal 5'-phosphate + H2O2 [RHEA:15149]
  pyridoxamine 5'-phosphate + O2 + H2O = pyridoxal 5'-phosphate + H2O2 + NH4(+) [RHEA:15817]
